Methionine and cysteine metabolism in Enterococcus faecium ERR2221310
Subsystem of AGORA2 Enterococcus faecium ERR2221310, a genome-scale metabolic model of Enterococcus faecium ERR2221310, version 2.01. It holds 12 reactions and 14 genes.

- S-Adenosyl-L-homocysteine + H2O ⇌ Adenine + S-Ribosyl-L-homocysteine in the cytosol. S-adenosylhomocysteine nucleosidase reversible (EC 3.2.2.9), encoded by ERR2221310.contigs.RAST.CDS.1699 and ERR2221310.contigs.RAST.CDS.1699.
- S-Ribosyl-L-homocysteine → 4,5-dihydroxy-2,3-pentanedione + L-homocysteine in the cytosol. S-ribosylhomocysteine cleavage enzyme (EC 4.4.1.21), encoded by ERR2221310.contigs.RAST.CDS.247.
- L-homocysteine + L-serine → L-cystathionine + H2O in the cytosol. Cystathionine Beta-Synthase (EC 4.2.1.22), encoded by ERR2221310.contigs.RAST.CDS.245.
- L-cystathionine + H2O → 2-Oxobutanoate + L-cysteine + Ammonium in the cytosol. Cystathionine G-Lyase (EC 4.4.1.1), encoded by ERR2221310.contigs.RAST.CDS.246.
- L-cysteine + H2O → Hydrogen sulfide + Ammonium + Pyruvate in the cytosol. Cysteine Desulfhydrase (EC 4.4.1.1), encoded by ERR2221310.contigs.RAST.CDS.246 or ERR2221310.contigs.RAST.CDS.1051.
- O-Acetyl-L-serine + Hydrogen sulfide → Acetate + L-cysteine + H+ in the cytosol. cysteine synthase (EC 2.5.1.47), encoded by ERR2221310.contigs.RAST.CDS.1848.
- O-Acetyl-L-serine + Reduced thioredoxin + thiosulfate(2-) ⇌ Acetate + L-cysteine + H+ + Sulfite + Oxidized thioredoxin in the cytosol. cysteine synthase (Thiosulfate) (EC 2.5.1.47), encoded by ERR2221310.contigs.RAST.CDS.1848.
- L-Methionine Sulfoxide + Reduced thioredoxin ⇌ H2O + L-methionine + Oxidized thioredoxin in the cytosol. L-methionine-S-oxide reductase, reversible (EC 1.8.4.13, 1.8.4.14), encoded by ERR2221310.contigs.RAST.CDS.2079 or ERR2221310.contigs.RAST.CDS.1019 or ERR2221310.contigs.RAST.CDS.2565 or ERR2221310.contigs.RAST.CDS.2877.
- ATP + H2O + L-methionine → S-Adenosyl-L-methionine + phosphate + Diphosphate in the cytosol. Methionine Adenosyltransferase (EC 2.5.1.6), encoded by ERR2221310.contigs.RAST.CDS.1478.
- L-cystathionine + H2O → L-homocysteine + Ammonium + Pyruvate in the cytosol. cystathionine b-lyase (EC 4.4.1.8), encoded by ERR2221310.contigs.RAST.CDS.1051.
- Acetyl-CoA + L-serine → O-Acetyl-L-serine + CoA in the cytosol. Serine acetyltransferase (EC 2.3.1.30), encoded by ERR2221310.contigs.RAST.CDS.154.
- L-serine → Ammonium + Pyruvate in the cytosol. L-Serine Ammonia-Lyase Ec:4.3.1.17, encoded by ERR2221310.contigs.RAST.CDS.569 and ERR2221310.contigs.RAST.CDS.570.